# Protein homeostasis > ubiquitin-proteasome system > ubiquitin-fold protein conjugation > SUMO conjugation (sumoylation) > SUMO E3 ligase activities > E3 ligase (HPY2/NSE2)

Organism: Vanilla planifolia
Source: MapMan bin assignment (PLAZA 5.0)

Genes assigned to this bin (1):
- HPP92_024567

Identifier: 19.2.2.2.4.2
Parent bin: Protein homeostasis > ubiquitin-proteasome system > ubiquitin-fold protein conjugation > SUMO conjugation (sumoylation) > SUMO E3 ligase activities
